Pyridoxal 5'-phosphate biosynthesis in Microlunatus sagamiharensis

Class: Cofactor biosynthesis. Proteins placed by automatic annotation (unreviewed entries).

Member: pyridoxal 5'-phosphate synthase (glutamine hydrolyzing) (EC 4.3.3.6). Genes: pdxS (SAMN04488544_2238, A0A1H2MMB4)
  aldehydo-D-ribose 5-phosphate + D-glyceraldehyde 3-phosphate + L-glutamine = pyridoxal 5'-phosphate + L-glutamate + phosphate + 3 H2O + H(+) [RHEA:31507]
Member: pyridoxal 5'-phosphate synthase (glutamine hydrolyzing) (EC 4.3.3.6); glutaminase (EC 3.5.1.2). Genes: pdxT (SAMN04488544_2239, A0A1H2MK89)
  aldehydo-D-ribose 5-phosphate + D-glyceraldehyde 3-phosphate + L-glutamine = pyridoxal 5'-phosphate + L-glutamate + phosphate + 3 H2O + H(+) [RHEA:31507]
  L-glutamine + H2O = L-glutamate + NH4(+) [RHEA:15889]
